Brassinosteroid biosynthesis in Gossypium barbadense

Class: Plant hormone biosynthesis. Proteins placed by automatic annotation (unreviewed entries).

Member: 3-oxo-5alpha-steroid 4-dehydrogenase (NADP(+)) (EC 1.3.1.22). Genes: ES319_A04G107800v1 (A0A0A1ES47), ES319_D04G148100v1 (A0A5J5RVU9)
  a 3-oxo-5alpha-steroid + NADP(+) = a 3-oxo-Delta(4)-steroid + NADPH + H(+) [RHEA:54384]
